L-lysine degradation via saccharopine pathway in Myroides phaeus

Class: Amino-acid degradation. Proteins placed by automatic annotation (unreviewed entries).

Sub-pathway: glutaryl-CoA from L-lysine
Step 6 of 6: dihydrolipoyllysine-residue succinyltransferase (EC 2.3.1.61). Genes: SAMN05421818_10396 (A0A1G8C2R2)
  N(6)-[(R)-dihydrolipoyl]-L-lysyl-[protein] + succinyl-CoA = N(6)-[(R)-S(8)-succinyldihydrolipoyl]-L-lysyl-[protein] + CoA [RHEA:15213]
